1756150.10 (emmamglass/ProbioticsAndWomensHealth): Steroid biosynthesis
Organism: Elizabethkingia ursingii
4 reactions and 2 genes.
The model file names no subsystems; reactions are grouped by the subsystem or pathway that their identifiers have in BiGG, VMH, KEGG or MetaCyc, so a group may be only a fragment of its pathway.
The model names genes by KEGG entries, such as een:BBD30_02595. These are probably homologs, not this organism's own genes.

- Episterol + NADP <=> 5-Dehydroepisterol + NADPH + H+ in the cytosol. 5alpha-cholest-7-en-3beta-ol, NAD(P)H:oxygen 5-oxidoreductase (EC 1.14.21.6), encoded by een:BBD30_02595 or hhy:Halhy_6584.
- Episterol <=> 2 H+ + 5-Dehydroepisterol in the cytosol. R07491 (EC 1.14.21.6, 1.3.3.-), encoded by een:BBD30_02595 or hhy:Halhy_6584.
- delta7-Avenasterol <=> 5-Dehydroavenasterol + 2 H+ in the cytosol. rxn07317 (EC 1.14.21.6), encoded by een:BBD30_02595 or hhy:Halhy_6584.
- Lathosterol + NADPH + O2 + H+ => Provitamin D3 + 2 H2O + NADP in the cytosol. Delta7-Sterol-C5(6)-Desaturase (EC 1.14.21.6), encoded by een:BBD30_02595 or hhy:Halhy_6584.

Genes: een:BBD30_02595, hhy:Halhy_6584